D-glucarate degradation in Kribbella amoyensis

Class: Carbohydrate acid metabolism. Proteins placed by automatic annotation (unreviewed entries).

Sub-pathway: 2,5-dioxopentanoate from D-glucarate
Step 2 of 2: 5-dehydro-4-deoxyglucarate dehydratase (EC 4.2.1.41). Genes: FB561_6159 (A0A561B7K1), FB561_6733 (A0A561B8K5)
  5-dehydro-4-deoxy-D-glucarate + H(+) = 2,5-dioxopentanoate + CO2 + H2O [RHEA:24608]
